Propanoate metabolism in Streptomyces pristinaespiralis HCCB 10218
Subsystem of EMBL GEMs Streptomyces pristinaespiralis HCCB 10218, a genome-scale metabolic model of Streptomyces pristinaespiralis HCCB 10218. It holds 3 reactions and 9 genes.
The model file names no subsystems; reactions are grouped by the subsystem or pathway that their identifiers have in BiGG, VMH, KEGG or MetaCyc, so a group may be only a fragment of its pathway.

1. Acetyl-CoA synthase (propionate), EC 6.2.1.17
   ATP + CoA + Propionate (n-C3:0) => AMP + Propanoyl-CoA + Diphosphate  (cytosol)
   Genes: acs or WP_005320110.1 or WP_053556792.1 or H3L99_RS32910

2. Propionyl-CoA carboxylase, EC 6.4.1.3
   ATP + Bicarbonate + Propanoyl-CoA => ADP + H+ + (S)-Methylmalonyl-CoA + Phosphate  (cytosol)
   Genes: (H3L99_RS15845 and H3L99_RS35005) or (H3L99_RS15845 and H3L99_RS15840) or (H3L99_RS12995 and H3L99_RS15840)

3. (S)-Methylmalonate semialdehyde:NAD+ oxidoreductase (CoA-propanoylating), EC 1.2.1.27
   CoA + NAD+ + (S)-Methylmalonate semialdehyde => CO2 + NADH + Propanoyl-CoA  (cytosol)
   Genes: mmsA

Genes: acs, WP_005320110.1, WP_053556792.1, H3L99_RS32910, mmsA, H3L99_RS15845, H3L99_RS35005, H3L99_RS15840, H3L99_RS12995